Organism: Physcomitrium patens
Source: MapMan bin assignment (MapMan store resource 542)

Component EAF7 (1):
pp3c14_19070v3.1

Methylation reader component MRG (2):
pp3c11_2210v3.1 pp3c7_24000v3.1

MapMan bin: Chromatin organisation > post-translational histone modification > histone acetylation > NuA4 histone acetyltransferase complex > TINTIN module
Identifier: 12.3.2.1.3
Parent bin: Chromatin organisation > post-translational histone modification > histone acetylation > NuA4 histone acetyltransferase complex
Child terms with annotated genes: Chromatin organisation > post-translational histone modification > histone acetylation > NuA4 histone acetyltransferase complex > TINTIN module > component EAF7 (1); Chromatin organisation > post-translational histone modification > histone acetylation > NuA4 histone acetyltransferase complex > TINTIN module > methylation reader component MRG (2)
